Cell wall organisation > cutin and suberin > export
Marchantia polymorpha, MapMan bin assignment (MapMan store resource 538)

Identifier: 21.9.4
Parent bin: Cell wall organisation > cutin and suberin
Child terms with annotated genes: Cell wall organisation > cutin and suberin > export > suberin/cutin lipid exporter (DSO) (1)

Cell wall organisation > cutin and suberin > export > suberin/cutin lipid exporter (DSO) (1):
- mapoly0109s0011
